Biotin biosynthesis in Actinokineospora cianjurensis

Class: Cofactor biosynthesis. Proteins placed by automatic annotation (unreviewed entries).

Sub-pathway: 7,8-diaminononanoate from 8-amino-7-oxononanoate (SAM route)
Step 1 of 1: adenosylmethionine--8-amino-7-oxononanoate transaminase (EC 2.6.1.62). Genes: bioA (CLV68_2777, A0A421BD12)
  (8S)-8-amino-7-oxononanoate + S-adenosyl-L-methionine = S-adenosyl-4-methylsulfanyl-2-oxobutanoate + (7R,8S)-7,8-diammoniononanoate [RHEA:16861]

Sub-pathway: biotin from 7,8-diaminononanoate
Step 1 of 2: dethiobiotin synthase (EC 6.3.3.3). Genes: bioD (CLV68_2779, A0A421BD11)
  (7R,8S)-7,8-diammoniononanoate + CO2 + ATP = (4R,5S)-dethiobiotin + ADP + phosphate + 3 H(+) [RHEA:15805]
Step 2 of 2: biotin synthase (EC 2.8.1.6). Genes: bioB (CLV68_2780, A0A421BCW2)
  (4R,5S)-dethiobiotin + (sulfur carrier)-SH + 2 reduced [2Fe-2S]-[ferredoxin] + 2 S-adenosyl-L-methionine = (sulfur carrier)-H + biotin + 2 5'-deoxyadenosine + 2 L-methionine + 2 oxidized [2Fe-2S]-[ferredoxin] [RHEA:22060]
